A KEGG organism pathway
Organism: Humibacter sp. BT305 (Prokaryotes > Bacteria > Actinomycetota > Humibacter)
The steps and any description are KEGG's general ones. This genome's genes are matched to them by orthology.

Genes
* DVJ78_06115: Ku protein [K10979]
* DVJ78_06110: ATP-dependent DNA ligase [K01971; EC 6.5.1.1]
* DVJ78_06535: DNA polymerase domain-containing protein [K01971; EC 6.5.1.1]

The pathway described above: Non-homologous end-joining - Humibacter sp. BT305
KEGG pathway hum03450
Class: Genetic Information Processing > Replication and repair
